Protein sumoylation in Tolypocladium paradoxum

Class: Protein modification. Proteins placed by automatic annotation (unreviewed entries).

Other members. Genes: TPAR_08318 (A0A2S4KMT2), TPAR_06196 (A0A2S4KTU1), TPAR_01441 (A0A2S4L7D0)
